Vesicle trafficking > post-Golgi trafficking > clathrin coated vesicle (CCV) machinery > AP-4 vacuole cargo adaptor complex > large subunit epsilon (AP4E)
Trochodendron aralioides, MapMan bin assignment (PLAZA 5.0)

Identifier: 22.3.1.5.1
Parent bin: Vesicle trafficking > post-Golgi trafficking > clathrin coated vesicle (CCV) machinery > AP-4 vacuole cargo adaptor complex

Genes assigned to this bin (2):
- TAR362G0882
- TAR636G3540
